A KEGG organism pathway
Organism: Cyclopterus lumpus (lumpfish) (Eukaryotes > Animals > Fishes > other Teleostei)
Derived from the reference map by orthology, which does not show that the pathway is active here.

[Genes]
* mlh3 (117725193): DNA mismatch repair protein Mlh3 [K08739]
* ssbp1 (117726016): single-stranded DNA-binding protein, mitochondrial [K03111]
* rfc4 (117730118): replication factor C subunit 4 [K10755]
* rfc2 (117733058): replication factor C subunit 2 [K10755]
* pold1 (117735332): DNA polymerase delta catalytic subunit [K02327; EC 2.7.7.7]
* msh3 (117736064): DNA mismatch repair protein Msh3 isoform X1 [K08736]
* rfc1 (117736065): replication factor C subunit 1 [K10754]
* pold2 (117736081): DNA polymerase delta subunit 2 [K02328]
* rfc5 (117736566): replication factor C subunit 5 [K10756]
* pcna (117736700): proliferating cell nuclear antigen [K04802]
* pold4 (117738233): DNA polymerase delta subunit 4 isoform X1 [K03505]
* rpa3 (117738902): replication protein A 14 kDa subunit [K10740]
* 117739261: replication protein A 32 kDa subunit-like [K10739]
* rpa1 (117741412): replication protein A 70 kDa DNA-binding subunit [K07466]
* 117742361: replication protein A 70 kDa DNA-binding subunit-like isoform X1 [K07466]
* rfc3 (117743171): replication factor C subunit 3 [K10756]
* mlh1 (117743608): DNA mismatch repair protein Mlh1 [K08734]
* msh6 (117744090): DNA mismatch repair protein Msh6 isoform X1 [K08737]
* exo1 (117744357): exonuclease 1 [K10746; EC 3.1.-.-]
* rpa2 (117745052): replication protein A 32 kDa subunit [K10739]
* lig1 (117746413): DNA ligase 1 [K10747; EC 6.5.1.1, 6.5.1.6, 6.5.1.7]
* pold3 (117747095): DNA polymerase delta subunit 3 isoform X1 [K03504]
* msh2 (117748425): DNA mismatch repair protein Msh2 [K08735]
* pms2 (117748429): mismatch repair endonuclease PMS2 isoform X1 [K10858]

Name of this pathway: Mismatch repair - Cyclopterus lumpus (lumpfish)
KEGG pathway clum03430
Class: Genetic Information Processing > Replication and repair

DNA mismatch repair (MMR) is a highly conserved biological pathway that plays a key role in maintaining genomic stability. MMR corrects DNA mismatches generated during DNA replication, thereby preventing mutations from becoming permanent in dividing cells. MMR also suppresses homologous recombination and was recently shown to play a role in DNA damage signaling. Defects in MMR are associated with genome-wide instability, predisposition to certain types of cancer including HNPCC, resistance to certain chemotherapeutic agents, and abnormalities in meiosis and sterility in mammalian systems. The Escherichia coli MMR pathway has been extensively studied and is well characterized. In E. coli, the mismatch-activated MutS-MutL-ATP complex licenses MutH to incise the nearest unmethylated GATC sequence. UvrD and an exonuclease generate a gap. This gap is filled by pol III and DNA ligase. The GATC sites are then methylated by Dam. Several human MMR proteins have been identified based on their homology to E. coli MMR proteins. These include human homologs of MutS and MutL. Although E. coli MutS and MutL proteins are homodimers, human MutS and MutL homologs are heterodimers. The role of hemimethylated dGATC sites as a signal for strand discrimination is not conserved from E. coli to human. Human MMR is presumed to be nick-directed in vivo, and is thought to discriminate daughter and template strands using a strand-specific nick.
